EMBL GEMs Paenibacillus tianmuensis CGMCC 1 8946: Aromatic Compound degradation
Organism: Paenibacillus tianmuensis CGMCC 1 8946
3 reactions and 2 genes.
The model file names no subsystems; reactions are grouped by the subsystem or pathway that their identifiers have in BiGG, VMH, KEGG or MetaCyc, so a group may be only a fragment of its pathway.

- NAD+ + Benzyl alcohol <-> H+ + NADH + Benzaldehyde in the cytosol. Benzyl alcohol dehydrogenase (EC 1.1.1.90), encoded by WP_090672686.1.
- H2O + NAD+ + Benzaldehyde -> 2 H+ + NADH + Benzoate in the cytosol. Benzaldehyde dehydrogenase (EC 1.2.1.29), encoded by WP_090674400.1.
- H2O + NAD+ + 4-Hydroxybenzaldehyde -> 4-Hydroxybenzoate + 2 H+ + NADH in the cytosol. VNDH 2 (EC 1.2.1.64), encoded by WP_090674400.1.